A KEGG organism pathway
Organism: Pseudomonas fitomaticsae (Prokaryotes > Bacteria > other Gammaproteobacteria > Pseudomonas)
Genes are placed on KEGG's reference pathway by orthology. The organism may not use every step.

Reaction sequence 1 (genes listed for only part of it)
(1) Triacylglycerol => 1,2-Diacyl-sn-glycerol. Triacylglycerol + H2O <=> 1,2-Diacyl-sn-glycerol + Fatty acid (R02250, EC 3.1.1.3). Catalysed by triacylglycerol lipase: KJY40_03925, KJY40_16060.
(2) 1,2-Diacyl-sn-glycerol => 1-Acylglycerol. 1,2-Diacyl-sn-glycerol + H2O <=> 1-Acylglycerol + Fatty acid (R02687, EC 3.1.1.3). Catalysed by triacylglycerol lipase: KJY40_03925, KJY40_16060.
(3) 1-Acylglycerol => Glycerol. Reaction R01351. No gene is listed for this step.

Further reactions
  sn-Glycerol 3-phosphate => 1-Acyl-sn-glycerol 3-phosphate. sn-Glycerol 3-phosphate + Acyl-CoA <=> 1-Acyl-sn-glycerol 3-phosphate + CoA (R00851, EC 2.3.1.15). Catalysed by glycerol-3-phosphate O-acyltransferase: plsB (KJY40_06600).
  1-Acyl-sn-glycerol 3-phosphate => Phosphatidate. Phosphatidate + CoA <=> 1-Acyl-sn-glycerol 3-phosphate + Acyl-CoA (R02241, EC 2.3.1.51). Catalysed by 1-acyl-sn-glycerol-3-phosphate acyltransferase: KJY40_01000, KJY40_10065.
  Glycerol => sn-Glycerol 3-phosphate. ATP + Glycerol <=> ADP + sn-Glycerol 3-phosphate (R00847, EC 2.7.1.30). Catalysed by glycerol kinase: glpK (KJY40_24285).
  Acyl phosphate + sn-Glycerol 3-phosphate => 1-Acyl-sn-glycerol 3-phosphate. Acyl phosphate + sn-Glycerol 3-phosphate <=> 1-Acyl-sn-glycerol 3-phosphate + Orthophosphate (R12241, EC 2.3.1.275). Catalysed by acyl phosphate:glycerol-3-phosphate acyltransferase: plsY (KJY40_27570).
  1,2-Diacyl-sn-glycerol => Phosphatidate. ATP + 1,2-Diacyl-sn-glycerol <=> ADP + Phosphatidate (R02240, EC 2.7.1.107). Catalysed by diacylglycerol kinase (ATP): KJY40_07100.
  D-Glyceraldehyde <=> D-Glycerate. D-Glyceraldehyde + NAD+ + H2O <=> D-Glycerate + NADH + H+ (R01752, EC 1.2.1.3). Catalysed by aldehyde dehydrogenase (NAD+): KJY40_13070.
  D-Glycerate => 2-Phospho-D-glycerate. D-Glycerate + ATP <=> 2-Phospho-D-glycerate + ADP (R08572, EC 2.7.1.165). Catalysed by glycerate 2-kinase: KJY40_15805; glycerate 2-kinase: KJY40_09305.
  Glycerol <=> D-Glyceraldehyde. Glycerol + NADP+ <=> D-Glyceraldehyde + NADPH + H+ (R01041, EC 1.1.1.2). Catalysed by alcohol dehydrogenase (NADP+): KJY40_13160, KJY40_21545.
  Acyl-[acyl-carrier protein] => Acyl phosphate. Acyl-[acyl-carrier protein] + Orthophosphate <=> Acyl phosphate + Acyl-carrier protein (R12240, EC 2.3.1.274). Catalysed by phosphate acyltransferase: plsX (KJY40_21715).

This pathway is Glycerolipid metabolism - Pseudomonas fitomaticsae.
KEGG pathway pfit00561
Class: Metabolism > Lipid metabolism
